Organism: Fragaria vesca
Source: MapMan bin assignment (PLAZA 5.0)

Genes assigned to this bin (1):
- FvH4_3g37880

MapMan bin: RNA processing > RNA surveillance > exosome complex > associated co-factor activities > SUPERKILLER (SKI) regulation complex > RNA helicase component SKI2
Identifier: 16.4.1.2.6.1
Parent bin: RNA processing > RNA surveillance > exosome complex > associated co-factor activities > SUPERKILLER (SKI) regulation complex
